Bradyrhizobium elkanii K07G-Be

Carbohydrate-active enzymes of this genome, by CAZy family (locus or protein name [GenBank protein]).
Taxonomy ID: 29448
Lineage: cellular organisms; Bacteria; Pseudomonadati; Pseudomonadota; Alphaproteobacteria; Hyphomicrobiales; Nitrobacteraceae; Bradyrhizobium
Glycoside Hydrolases (GH) in 48 proteins; GlycosylTransferases (GT) in 58 proteins; Polysaccharide Lyases (PL) in 1 proteins; Carbohydrate Esterases (CE) in 9 proteins; Carbohydrate-Binding Modules (CBM) in 6 proteins

GH1
  QNJ95_15770 [WLA42825.1]
  QNJ95_12665 [WLA42253.1]
GH2
  QNJ95_01370 [WLA40259.1]
GH3
  QNJ95_25705 (NagZ) [WLA36417.1]
  QNJ95_03065 [WLA40556.1]
GH5
  QNJ95_08550 [WLA41518.1]
  QNJ95_12430 [WLA42209.1]
GH12
  QNJ95_10985 [WLA41949.1]
GH13
  QNJ95_45195 [WLA39945.1]
  QNJ95_45190 [WLA39944.1]
  QNJ95_14180 [WLA42535.1]
  QNJ95_14175 (TreS) [WLA42534.1]
  QNJ95_14155 (TreY) [WLA42530.1]
GH15
  QNJ95_14190 [WLA42537.1]
GH17
  QNJ95_40890 [WLA39153.1]
  QNJ95_25270 [WLA36338.1]
GH17+GT2
  QNJ95_25280 [WLA36340.1]
GH23
  QNJ95_34240 [WLA38004.1]
  QNJ95_04485 [WLA40809.1]
  QNJ95_24040 [WLA36123.1]
  QNJ95_05095 [WLA40913.1]
  QNJ95_40245 [WLA39042.1]
  QNJ95_33465 [WLA37857.1]
  QNJ95_21420 [WLA43846.1]
  QNJ95_19550 [WLA43507.1]
  QNJ95_21775 [WLA44328.1]
GH28
  QNJ95_11030 [WLA41958.1]
GH38
  QNJ95_14695 [WLA42630.1]
GH39
  QNJ95_30950 [WLA37391.1]
GH77
  QNJ95_14185 (MalQ) [WLA42536.1]
GH79
  QNJ95_33360 [WLA37840.1]
GH102
  QNJ95_01190 [WLA44572.1]
GH103
  QNJ95_26000 [WLA36471.1]
  QNJ95_25590 [WLA36394.1]
  QNJ95_09490 [WLA41688.1]
  QNJ95_07190 [WLA41267.1]
  QNJ95_12015 [WLA42135.1]
  QNJ95_19915 [WLA43575.1]
  QNJ95_11595 [WLA42058.1]
GH130
  QNJ95_36855 [WLA38458.1]
GH176
  QNJ95_32670 [WLA37709.1]
GH186
  QNJ95_30690 [WLA37340.1]
GHnc
  QNJ95_02835 [WLA40517.1]
  QNJ95_14660 [WLA42623.1]
GT2
  QNJ95_24200 [WLA36152.1]
  QNJ95_30685 (MdoH) [WLA37339.1]
  QNJ95_08800 [WLA41566.1]
  QNJ95_30845 [WLA37370.1]
  QNJ95_40080 [WLA39014.1]
  QNJ95_30895 [WLA37380.1]
  QNJ95_30840 [WLA37369.1]
  QNJ95_35715 [WLA38266.1]
  QNJ95_45095 [WLA39926.1]
  QNJ95_17250 [WLA43081.1]
  QNJ95_11165 (NodC) [WLA41980.1]
  QNJ95_18915 [WLA43393.1]
GT4
  QNJ95_26250 [WLA36518.1]
  QNJ95_35810 [WLA38285.1]
  QNJ95_30955 [WLA37392.1]
  QNJ95_26260 [WLA36520.1]
  QNJ95_03490 [WLA40632.1]
  QNJ95_23090 [WLA35961.1]
  QNJ95_03480 [WLA40630.1]
  QNJ95_36860 [WLA38459.1]
  QNJ95_30990 [WLA37399.1]
  QNJ95_32680 [WLA37711.1]
  QNJ95_30935 [WLA37388.1]
  QNJ95_03050 [WLA40553.1]
  QNJ95_30825 [WLA37366.1]
  QNJ95_17215 [WLA43075.1]
  QNJ95_17655 [WLA43159.1]
  QNJ95_12395 [WLA44233.1]
  QNJ95_14730 [WLA42636.1]
  QNJ95_17280 [WLA43087.1]
  QNJ95_17550 [WLA44283.1]
GT5
  QNJ95_33990 (GlgA) [WLA37958.1]
  QNJ95_32645 (GlgA) [WLA37705.1]
GT9
  QNJ95_17555 (WaaF) [WLA43139.1]
GT19
  QNJ95_23725 (LpxB) [WLA36065.1]
GT20
  QNJ95_03415 [WLA40621.1]
  QNJ95_36660 [WLA38424.1]
GT22
  QNJ95_42740 [WLA39489.1]
  QNJ95_29580 [WLA37133.1]
GT23
  QNJ95_11195 [WLA41985.1]
GT26
  QNJ95_35710 [WLA38265.1]
  QNJ95_12420 [WLA42207.1]
GT28
  QNJ95_14980 (MurG) [WLA42682.1]
GT30
  QNJ95_08855 [WLA44188.1]
GT32
  QNJ95_02070 [WLA40383.1]
GT35
  QNJ95_06275 [WLA41097.1]
GT39
  QNJ95_11465 [WLA42033.1]
GT51
  QNJ95_45150 [WLA39936.1]
  QNJ95_24185 (PbpC) [WLA36149.1]
  QNJ95_44940 (MtgA) [WLA39897.1]
  QNJ95_31175 [WLA37432.1]
  QNJ95_26300 [WLA36528.1]
  QNJ95_28235 [WLA36887.1]
GT119
  QNJ95_14975 (FtsW) [WLA42681.1]
GT121
  QNJ95_17570 [WLA43142.1]
GTnc
  QNJ95_11890 [WLA42111.1]
  QNJ95_17580 [WLA43144.1]
PL12
  QNJ95_30940 [WLA37389.1]
CE4
  QNJ95_05160 (fragment) [WLA40925.1]
  QNJ95_01650 [WLA40309.1]
  QNJ95_33230 (PuuE) [WLA37816.1]
  QNJ95_26940 [WLA36644.1]
  QNJ95_21155 [WLA43802.1]
  QNJ95_21160 [WLA43803.1]
  QNJ95_11160 (NodB) [WLA41979.1]
CE8
  QNJ95_11035 [WLA41959.1]
CE11
  QNJ95_15025 (LpxC) [WLA42689.1]
CBM48+GH13
  QNJ95_04915 (GlgX) [WLA40877.1]
  QNJ95_14165 (GlgX) [WLA42532.1]
  QNJ95_14160 (TreZ) [WLA42531.1]
  QNJ95_14170 (GlgB) [WLA42533.1]
CBM50
  QNJ95_03635 [WLA40658.1]
CBM50+CBM50
  QNJ95_25650 [WLA36406.1]